Thymidylate biosynthesis in Salinirubellus salinus ZS-35-S2

Genome GCF_025231485.1 (Euryarchaeota); 3 of 7 orthologous groups present.

- Dcd, dCTP deaminase (COG0717; EC 3.5.4.13): N0B31_RS01500 (WP_260594018.1, 195 aa), N0B31_RS17660 (WP_260592933.1, 197 aa)
- ThyA, Thymidylate synthase (COG0207; EC 2.1.1.45): N0B31_RS09530 (WP_260643630.1, 340 aa)
- Tmk, Thymidylate kinase (COG0125; EC 2.7.4.9): N0B31_RS11735 (WP_260591816.1, 197 aa)
Not found in this genome: NrdD (COG1328), Dut (COG0756), Dut2 (COG4508), ThyX (COG1351)
